AGORA2 Ruminococcus bromii ATCC 27255: Nucleotide salvage pathway
Organism: Ruminococcus bromii ATCC 27255
4 reactions and 3 genes.

reaction | equation | compartment | EC | gene rule | PMID
Adenine Phosphoribosyltransferase | Adenine + 5-Phospho-alpha-D-ribose 1-diphosphate → AMP + Diphosphate | cytosol | 2.4.2.7, 2.4.2.8 | RBATCC27255_RS05920 | -
Guanine Phosphoribosyltransferase | Guanine + 5-Phospho-alpha-D-ribose 1-diphosphate → GMP + Diphosphate | cytosol | 2.4.2.22, 2.4.2.7, 2.4.2.8 | RBATCC27255_RS05265 | -
Hypoxanthine Phosphoribosyltransferase (Hypoxanthine) | Hypoxanthine + 5-Phospho-alpha-D-ribose 1-diphosphate → IMP + Diphosphate | cytosol | 2.4.2.8 | RBATCC27255_RS05265 | -
uracil phosphoribosyltransferase | 5-Phospho-alpha-D-ribose 1-diphosphate + uracil → Diphosphate + UMP | cytosol | 2.4.2.9 | unknown gene and RBATCC27255_RS01325 | -

Genes: RBATCC27255_RS05920, RBATCC27255_RS05265, RBATCC27255_RS01325